Pathway: Pyrimidine metabolism - Gardnerella swidsinskii
KEGG pathway gsw00240
Organism: Gardnerella swidsinskii (Prokaryotes > Bacteria > Actinomycetota > Gardnerella)
Genes are placed on KEGG's reference pathway by orthology. The organism may not use every step.
Class: Metabolism > Nucleotide metabolism

[De novo pyrimidine biosynthesis, glutamine (+ PRPP) => UMP (module M00051, partly present)]
1) L-Glutamine => Carbamoyl phosphate. 2 ATP + L-Glutamine + HCO3- + H2O <=> 2 ADP + Orthophosphate + L-Glutamate + Carbamoyl phosphate (R00575, EC 6.3.5.5). Catalysed by carbamoyl-phosphate synthase large subunit: carB (K9E37_01195); carbamoyl-phosphate synthase small subunit: carA (K9E37_01200).
2) Carbamoyl phosphate => N-Carbamoyl-L-aspartate. Carbamoyl phosphate + L-Aspartate <=> Orthophosphate + N-Carbamoyl-L-aspartate (R01397, EC 2.1.3.2). Catalysed by aspartate carbamoyltransferase catalytic subunit: pyrB (K9E37_01245).
3) N-Carbamoyl-L-aspartate <=> (S)-Dihydroorotate. (S)-Dihydroorotate + H2O <=> N-Carbamoyl-L-aspartate (R01993, EC 3.5.2.3). Catalysed by dihydroorotase: K9E37_01240.
4) (S)-Dihydroorotate <=> Orotate. (S)-Dihydroorotate + Quinone <=> Orotate + Hydroquinone (R01868, EC 1.3.5.2). Catalysed by dihydroorotate dehydrogenase: K9E37_04665. Alternatively: (S)-Dihydroorotate + NAD+ <=> Orotate + H+ + NADH (R01869, EC 1.3.1.14). Catalysed by dihydroorotate dehydrogenase electron transfer subunit: K9E37_01230; dihydroorotate dehydrogenase (NAD+) catalytic subunit: K9E37_01225.
5) Orotate + 5-Phospho-alpha-D-ribose 1-diphosphate <=> Orotidine 5'-phosphate. Orotidine 5'-phosphate + Diphosphate <=> Orotate + 5-Phospho-alpha-D-ribose 1-diphosphate (R01870, EC 2.4.2.10). Catalysed by orotate phosphoribosyltransferase: pyrE (K9E37_01220).
6) Orotidine 5'-phosphate => UMP. Orotidine 5'-phosphate <=> UMP + CO2 (R00965, EC 4.1.1.23). Catalysed by orotidine-5'-phosphate decarboxylase: pyrF (K9E37_01190), pyrF (K9E37_01235).

[Pyrimidine deoxyribonucleotide biosynthesis, UDP => dTTP (module M00938, partly present)]
1) UDP => dUDP. dUDP + Thioredoxin disulfide + H2O <=> Thioredoxin + UDP (R02018, EC 1.17.4.1). Catalysed by ribonucleoside-diphosphate reductase alpha chain: nrdE (K9E37_04015); ribonucleoside-diphosphate reductase beta chain: nrdF (K9E37_04010).
2) dUDP <=> dUTP. Reaction R02331. No gene is listed for this step.
3) dUTP => dUMP. dUTP + H2O <=> dUMP + Diphosphate (R02100, EC 3.6.1.23). Catalysed by dUTP diphosphatase: dut (K9E37_00230).
4) dUMP => dTMP. dUMP + 5,10-Methylenetetrahydrofolate <=> Dihydrofolate + dTMP (R02101, EC 2.1.1.45). Catalysed by thymidylate synthase: K9E37_05115.
5) dTMP => dTDP. ATP + dTMP <=> ADP + dTDP (R02094, EC 2.7.4.9). Catalysed by dTMP kinase: tmk (K9E37_02770).
6) dTDP <=> dTTP. Reaction R02093. No gene is listed for this step.

[Pyrimidine ribonucleotide biosynthesis, UMP => UDP/UTP,CDP/CTP (module M00052, partly present)]
1) UMP <=> UDP. ATP + UMP <=> ADP + UDP (R00158, EC 2.7.4.22). Catalysed by uridylate kinase: pyrH (K9E37_00700).
2) UDP <=> UTP. Reaction R00156. No gene is listed for this step.
3) UTP => CTP. ATP + UTP + Ammonia <=> ADP + Orthophosphate + CTP (R00571, EC 6.3.4.2). Catalysed by CTP synthase: K9E37_05010. Alternatively: ATP + UTP + L-Glutamine + H2O <=> ADP + Orthophosphate + CTP + L-Glutamate (R00573, EC 6.3.4.2). Catalysed by CTP synthase: K9E37_05010.
4) CTP <=> CDP. Reaction R00570. No gene is listed for this step.

[Further reactions]
* Uracil => UMP. UMP + Diphosphate <=> Uracil + 5-Phospho-alpha-D-ribose 1-diphosphate (R00966, EC 2.4.2.9). Catalysed by uracil phosphoribosyltransferase: upp (K9E37_03515).
* Uridine => Uracil. Uridine + H2O <=> Uracil + D-Ribose (R01080, EC 3.2.2.3). Catalysed by inosine/uridine nucleosidase: K9E37_04730.
* dUMP => dUDP. ATP + dUMP <=> ADP + dUDP (R02098, EC 2.7.4.9). Catalysed by dTMP kinase: tmk.
* dTTP => dTMP. dTTP + H2O <=> dTMP + Diphosphate (R11323, EC 3.6.1.-). Catalysed by nucleoside triphosphate pyrophosphatase: K9E37_02555.
* UTP => UMP. UTP + H2O <=> UMP + Diphosphate (R00662, EC 3.6.1.-). Catalysed by nucleoside triphosphate pyrophosphatase: K9E37_02555.
* UTP => dUTP. UTP + Formate <=> dUTP + CO2 + H2O (R11635, EC 1.1.98.6). Catalysed by ribonucleoside-triphosphate reductase (formate): nrdD (K9E37_02050).
* CTP => CMP. CTP + H2O <=> CMP + Diphosphate (R00515, EC 3.6.1.-). Catalysed by nucleoside triphosphate pyrophosphatase: K9E37_02555.
* CDP => dCDP. dCDP + Thioredoxin disulfide + H2O <=> Thioredoxin + CDP (R02024, EC 1.17.4.1). Catalysed by ribonucleoside-diphosphate reductase alpha chain: nrdE; ribonucleoside-diphosphate reductase beta chain: nrdF.
* dCTP => dUTP. dCTP + H2O <=> dUTP + Ammonia (R02325, EC 3.5.4.13). Catalysed by dCTP deaminase: dcd (K9E37_03125).
* CTP => dCTP. CTP + Formate <=> dCTP + CO2 + H2O (R11636, EC 1.1.98.6). Catalysed by ribonucleoside-triphosphate reductase (formate): nrdD.
